Organism: Candidatus Nitrosacidococcus tergens, genome GCF_902810445.1 (Gammaproteobacteria); 3 of 8 orthologous groups of one pathway present.

- PlsC, 1-acyl-sn-glycerol-3-phosphate acyltransferase (COG0204; EC 2.3.1.51): NSCAC_RS01350 (WP_232085952.1, 250 aa), NSCAC_RS01550 (WP_197744684.1, 227 aa)
- CdsA, CDP-diglyceride synthetase (COG0575; EC 2.7.7.41): NSCAC_RS02010 (WP_232085960.1, 259 aa)
- PgsA, Phosphatidylglycerophosphate synthase (COG0558; EC 2.7.8.5): NSCAC_RS04555 (WP_197743681.1, 187 aa), NSCAC_RS07545 (WP_197744200.1, 203 aa)
Not found in this genome: PlsB (COG2937), Cls (COG1502), Psd (COG0688), PgpA (COG1267), PgpB (COG0671)

Pathway or system: Phospholipid biosynthesis.
